Pathway: Nicotinate and nicotinamide metabolism - Streptomyces platensis
KEGG pathway spla00760
Organism: Streptomyces platensis (Prokaryotes > Bacteria > Actinomycetota > Streptomyces)
The steps and any description are KEGG's general ones. This genome's genes are matched to them by orthology.
Only part of this genome's gene assignments is listed here.
Class: Metabolism > Metabolism of cofactors and vitamins

NAD biosynthesis, aspartate => quinolinate => NAD (module M00115, complete in this genome)
(1) L-Aspartate => Iminoaspartate. L-Aspartate + Oxygen <=> Iminoaspartate + Hydrogen peroxide (R00481, EC 1.4.3.16). Catalysed by L-aspartate oxidase: CP981_22135. Alternatively: L-Aspartate + NAD+ <=> Iminoaspartate + NADH + H+ (R07410, EC 1.4.1.21). Catalysed by aspartate dehydrogenase: CP981_04330. Alternatively: L-Aspartate + NADP+ <=> Iminoaspartate + NADPH + H+ (R07407, EC 1.4.1.21). Catalysed by aspartate dehydrogenase: CP981_04330.
(2) Iminoaspartate => Quinolinate. Quinolinate + 2 H2O + Orthophosphate <=> Iminoaspartate + Glycerone phosphate (R04292, EC 2.5.1.72). Catalysed by quinolinate synthase: nadA (CP981_10705).
(3) Quinolinate => Nicotinate D-ribonucleotide. Nicotinate D-ribonucleotide + Diphosphate + CO2 <=> Quinolinate + 5-Phospho-alpha-D-ribose 1-diphosphate (R03348, EC 2.4.2.19). Catalysed by nicotinate-nucleotide pyrophosphorylase (carboxylating): CP981_22140.
(4) Nicotinate D-ribonucleotide <=> Deamino-NAD+. ATP + Nicotinate D-ribonucleotide <=> Diphosphate + Deamino-NAD+ (R03005, EC 2.7.7.18). Catalysed by nicotinate-nucleotide adenylyltransferase: CP981_13270.
(5) Deamino-NAD+ => NAD+. ATP + Deamino-NAD+ + Ammonia <=> AMP + Diphosphate + NAD+ (R00189, EC 6.3.1.5). Catalysed by NAD+ synthase: CP981_27090. Alternatively: ATP + Deamino-NAD+ + L-Glutamine + H2O <=> AMP + Diphosphate + NAD+ + L-Glutamate (R00257, EC 6.3.5.1). Catalysed by NAD+ synthase (glutamine-hydrolysing): CP981_11275.

Further reactions
* Maleic acid <=> Fumarate (R01087, EC 5.2.1.1). Catalysed by maleate isomerase: CP981_14445.
* Succinate semialdehyde => Succinate. Succinate semialdehyde + NAD+ + H2O <=> Succinate + NADH + H+ (R00713, EC 1.2.1.16). Catalysed by succinate-semialdehyde dehydrogenase / glutarate-semialdehyde dehydrogenase: CP981_23670, CP981_32680.
* Succinate semialdehyde => Succinate. Succinate semialdehyde + NADP+ + H2O <=> Succinate + NADPH + H+ (R00714, EC 1.2.1.16, 1.2.1.79). Catalysed by succinate-semialdehyde dehydrogenase / glutarate-semialdehyde dehydrogenase: CP981_23670, CP981_32680.
* Nicotinate D-ribonucleotide <=> Nicotinate. Nicotinate D-ribonucleotide + Diphosphate + ADP + Orthophosphate <=> Nicotinate + 5-Phospho-alpha-D-ribose 1-diphosphate + ATP + H2O + H+ (R01724, EC 6.3.4.21). Catalysed by nicotinate phosphoribosyltransferase: CP981_03260, CP981_14795.
* Nicotinate D-ribonucleotide => Nicotinate D-ribonucleoside. Nicotinate D-ribonucleotide + H2O <=> Nicotinate D-ribonucleoside + Orthophosphate (R03346, EC 3.1.3.5). Catalysed by 5'-nucleotidase: CP981_07505, CP981_22795; 5'-nucleotidase: CP981_14530.
* Nicotinate D-ribonucleoside <=> Nicotinate. Nicotinate D-ribonucleoside + Orthophosphate <=> Nicotinate + alpha-D-Ribose 1-phosphate + H+ (R02295, EC 2.4.2.1). Catalysed by purine-nucleoside phosphorylase: CP981_24555.
* Deamino-NAD+ => Nicotinate D-ribonucleotide. Deamino-NAD+ + H2O <=> AMP + Nicotinate D-ribonucleotide (R03004, EC 3.6.1.22). Catalysed by NAD+ diphosphatase: CP981_25740.
* Nicotinamide => Nicotinate. Nicotinamide + H2O <=> Nicotinate + Ammonia (R01268, EC 3.5.1.19). Catalysed by nicotinamidase/pyrazinamidase: CP981_14800.
* NAD+ => Nicotinamide D-ribonucleotide. NAD+ + H2O <=> AMP + Nicotinamide D-ribonucleotide (R00103, EC 3.6.1.22). Catalysed by NAD+ diphosphatase: CP981_25740.
* Nicotinamide D-ribonucleotide <=> NAD+. ATP + Nicotinamide D-ribonucleotide <=> Diphosphate + NAD+ (R00137, EC 2.7.7.18). Catalysed by nicotinate-nucleotide adenylyltransferase: CP981_13270.
* NAD+ => NADP+. ATP + NAD+ <=> ADP + NADP+ (R00104, EC 2.7.1.23). Catalysed by NAD+ kinase: CP981_08850, CP981_31200.
* NAD+ => Nicotinamide. NAD+ + Histone N6-acetyl-L-lysine + H2O <=> Nicotinamide + Histone-L-lysine + O-Acetyl-ADP-ribose + H+ (R10633, EC 2.3.1.286). Catalysed by NAD-dependent protein deacetylase/lipoamidase: CP981_31575.
* NAD+ => Nicotinamide. NAD+ + Protein N6-acetyl-L-lysine + H2O <=> Nicotinamide + Protein lysine + O-Acetyl-ADP-ribose + H+ (R10634, EC 2.3.1.286). Catalysed by NAD-dependent protein deacetylase/lipoamidase: CP981_31575.
* Nicotinamide D-ribonucleotide => Nicotinate D-ribonucleotide. Nicotinamide D-ribonucleotide + H2O <=> Nicotinate D-ribonucleotide + Ammonia (R02322, EC 3.5.1.42). Catalysed by nicotinamide-nucleotide amidase: CP981_28450.
* Nicotinamide D-ribonucleotide => Nicotinamide-beta-riboside. Nicotinamide D-ribonucleotide + H2O <=> Nicotinamide-beta-riboside + Orthophosphate (R02323, EC 3.1.3.5). Catalysed by 5'-nucleotidase: CP981_07505, CP981_22795; 5'-nucleotidase: CP981_14530.
* Nicotinamide-beta-riboside <=> Nicotinamide. Nicotinamide-beta-riboside + Orthophosphate <=> Nicotinamide + alpha-D-Ribose 1-phosphate (R02294, EC 2.4.2.1). Catalysed by purine-nucleoside phosphorylase: CP981_24555.

Modules complete in this genome
* NAD biosynthesis, aspartate => quinolinate => NAD (M00115)
